Organism: Nocardioides perillae. Proteins placed by automatic annotation (unreviewed entries).

Sub-pathway: L-seryl-tRNA(Sec) from L-serine and tRNA(Sec)
Step 1 of 1: serine--tRNA ligase (EC 6.1.1.11). Genes: serS (BJ989_000610, A0A7Y9RPS1)
  tRNA(Sec) + L-serine + ATP = L-seryl-tRNA(Sec) + AMP + diphosphate + H(+) [RHEA:42580]
  tRNA(Ser) + L-serine + ATP = L-seryl-tRNA(Ser) + AMP + diphosphate + H(+) [RHEA:12292]

Sub-pathway: selenocysteinyl-tRNA(Sec) from L-seryl-tRNA(Sec) (bacterial route)
Step 1 of 1: L-seryl-tRNA(Sec) selenium transferase (EC 2.9.1.1). Genes: selA (BJ989_001036, A0A7Y9UL65)
  L-seryl-tRNA(Sec) + selenophosphate + H(+) = L-selenocysteinyl-tRNA(Sec) + phosphate [RHEA:22728]

Pathway: selenocysteinyl-tRNA(Sec) biosynthesis (aminoacyl-trna biosynthesis) in Nocardioides perillae.
